One subsystem of EMBL GEMs Microbacterium profundi Shh49, a genome-scale metabolic model of Microbacterium profundi Shh49: 13 reactions and 13 genes.
The model file names no subsystems; reactions are grouped by the subsystem or pathway that their identifiers have in BiGG, VMH, KEGG or MetaCyc, so a group may be only a fragment of its pathway.

reaction | equation | compartment | EC | gene rule | PMID
Allantoate amidinohydrolase  reversible | Allantoate + H2O <-> (-)-Ureidoglycolate + Urea | cytosol | 3.5.3.4 | - | -
Phosphoribosylpyrophosphate synthetase | ATP + Alpha-D-Ribose 5-phosphate <-> AMP + H+ + 5-Phospho-alpha-D-ribose 1-diphosphate | cytosol | 2.7.6.1 | WP_033106812.1 | -
ATP phosphoribosyltransferase | ATP + 5-Phospho-alpha-D-ribose 1-diphosphate -> Diphosphate + 1-(5-Phosphoribosyl)-ATP | cytosol | 2.4.2.17 | WP_033107060.1 | -
Phosphoribosyl-ATP pyrophosphatase | H2O + 1-(5-Phosphoribosyl)-ATP -> H+ + Diphosphate + 1-(5-Phosphoribosyl)-AMP | cytosol | 3.6.1.31 | WP_033107061.1 | -
Phosphoribosyl-AMP cyclohydrolase | H2O + 1-(5-Phosphoribosyl)-AMP -> 1-(5-Phosphoribosyl)-5-[(5-phosphoribosylamino)methylideneamino]imidazole-4-carboxamide | cytosol | 3.5.4.19 | WP_033107058.1 | -
1-(5-phosphoribosyl)-5-[(5-phosphoribosylamino)methylideneamino)imidazole-4-carboxamide isomerase | 1-(5-Phosphoribosyl)-5-[(5-phosphoribosylamino)methylideneamino]imidazole-4-carboxamide <-> 5-[(5-phospho-1-deoxyribulos-1-ylamino)methylideneamino]-1-(5-phosphoribosyl)imidazole-4-carboxamide | cytosol | 5.3.1.16 | WP_033106883.1 | -
Imidazole-glycerol-3-phosphate synthase | L-Glutamine + 5-[(5-phospho-1-deoxyribulos-1-ylamino)methylideneamino]-1-(5-phosphoribosyl)imidazole-4-carboxamide -> 5-Amino-1-(5-Phospho-D-ribosyl)imidazole-4-carboxamide + D-erythro-1-(Imidazol-4-yl)glycerol 3-phosphate + L-Glutamate + H+ | cytosol | 4.1.3.- | WP_033107059.1 | -
Imidazoleglycerol-phosphate dehydratase | D-erythro-1-(Imidazol-4-yl)glycerol 3-phosphate -> H2O + 3-(Imidazol-4-yl)-2-oxopropyl phosphate | cytosol | 4.2.1.19 | WP_033106983.1 | -
Histidinol-phosphate transaminase | L-Glutamate + 3-(Imidazol-4-yl)-2-oxopropyl phosphate -> 2-Oxoglutarate + L-Histidinol phosphate | cytosol | 2.6.1.9 | WP_033106881.1 or WP_052166840.1 | -
Histidinol-phosphatase | H2O + L-Histidinol phosphate -> L-Histidinol + Phosphate | cytosol | 3.1.3.15 | WP_033105083.1 | -
Histidinol dehydrogenase | H2O + L-Histidinol + 2 Nicotinamide adenine dinucleotide -> 3 H+ + L-Histidine + 2 Nicotinamide adenine dinucleotide - reduced | cytosol | 1.1.1.23 | WP_033107501.1 | -
Histidase r | L-Histidine -> Ammonium + Urocanate | cytosol | 4.3.1.3 | WP_033106707.1 | -
Urocanase | H2O + Urocanate -> 4-Imidazolone-5-propanoate | cytosol | 4.2.1.49 | WP_033106708.1 | -

Genes: WP_033107060.1, WP_033106707.1, WP_033107501.1, WP_033105083.1, WP_033106881.1, WP_052166840.1, WP_033107059.1, WP_033106983.1, WP_033107058.1, WP_033107061.1, WP_033106883.1, WP_033106812.1, WP_033106708.1

Subsystem: Histidine metabolism